Tetrahydrofolate interconversion in Thermincola carboxydiphila

Class: One-carbon metabolism. Proteins placed by automatic annotation (unreviewed entries).

Member: glycine hydroxymethyltransferase (EC 2.1.2.1). Genes: glyA (Tfer_3039, A0A0L6VYV3)
  (6R)-5,10-methylene-5,6,7,8-tetrahydrofolate + glycine + H2O = (6S)-5,6,7,8-tetrahydrofolate + L-serine [RHEA:15481]
Member: methylenetetrahydrofolate reductase (NADH) (EC 1.5.1.54); methylenetetrahydrofolate reductase [NAD(P)H] (EC 1.5.1.20). Genes: Tfer_1337 (A0A0L6W3D0), Tfer_0121 (A0A0L6W639)
  (6S)-5-methyl-5,6,7,8-tetrahydrofolate + NAD(+) = (6R)-5,10-methylene-5,6,7,8-tetrahydrofolate + NADH + H(+) [RHEA:19821]
Member: formate--tetrahydrofolate ligase (EC 6.3.4.3). Genes: fhs (Tfer_2491, A0A0L6W076)
  (6S)-5,6,7,8-tetrahydrofolate + formate + ATP = (6R)-10-formyltetrahydrofolate + ADP + phosphate [RHEA:20221]
Member: methylenetetrahydrofolate dehydrogenase (NADP(+)) (EC 1.5.1.5); methenyltetrahydrofolate cyclohydrolase (EC 3.5.4.9). Genes: folD (Tfer_0405, A0A0L6W569)
  (6R)-5,10-methylene-5,6,7,8-tetrahydrofolate + NADP(+) = (6R)-5,10-methenyltetrahydrofolate + NADPH [RHEA:22812]
  (6R)-5,10-methenyltetrahydrofolate + H2O = (6R)-10-formyltetrahydrofolate + H(+) [RHEA:23700]
Member: methenyltetrahydrofolate cyclohydrolase (EC 3.5.4.9); methylenetetrahydrofolate dehydrogenase (NADP(+)) (EC 1.5.1.5). Genes: folD (Tfer_0408, A0A0L6W5C4)
  (6R)-5,10-methenyltetrahydrofolate + H2O = (6R)-10-formyltetrahydrofolate + H(+) [RHEA:23700]
  (6R)-5,10-methylene-5,6,7,8-tetrahydrofolate + NADP(+) = (6R)-5,10-methenyltetrahydrofolate + NADPH [RHEA:22812]
